One subsystem of EMBL GEMs Methyloceanibacter stevinii R 67176, a genome-scale metabolic model of Methyloceanibacter stevinii R 67176: 9 reactions and 9 genes.
The model file names no subsystems; reactions are grouped by the subsystem or pathway that their identifiers have in BiGG, VMH, KEGG or MetaCyc, so a group may be only a fragment of its pathway.

- CoA + S Succinyldihydrolipoamide => Succinyl-CoA + Dihydrolipoamide in the cytosol. Oxoglutarate dehydrogenase (dihydrolipoamide S-succinyltransferase) (EC 2.3.1.61), encoded by WP_069445666.1.
- ATP + CoA + Succinate <=> ADP + Phosphate + Succinyl-CoA in the cytosol. Succinyl-CoA synthetase (ADP-forming) (EC 6.2.1.5), encoded by (WP_069443594.1 and WP_069445664.1) or (WP_069445663.1 and WP_069445664.1).
- Fumarate + H2O <=> L-Malate in the cytosol. Fumarase (EC 4.2.1.2), encoded by WP_069445493.1.
- L-Malate + NAD+ <=> H+ + NADH + Oxaloacetate in the cytosol. Malate dehydrogenase (EC 1.1.1.37), encoded by WP_069445662.1.
- Acetyl-CoA + H2O + Oxaloacetate => Citrate + CoA + H+ in the cytosol. Citrate synthase (EC 2.3.3.3), encoded by WP_069444725.1.
- Citrate <=> Isocitrate in the cytosol. Aconitase (EC 4.2.1.3), encoded by WP_069445622.1.
- Cis-Aconitate + H2O <=> Isocitrate in the cytosol. Aconitase (half-reaction B, Isocitrate hydro-lyase) (EC 4.2.1.3), encoded by WP_069445622.1.
- Isocitrate + NADP+ <=> 2-Oxoglutarate + CO2 + NADPH in the cytosol. Isocitrate dehydrogenase (NADP) (EC 1.1.1.42), encoded by WP_069445260.1.
- Citrate <=> Cis-Aconitate + H2O in the cytosol. Aconitase (half-reaction A, Citrate hydro-lyase) (EC 4.2.1.3), encoded by WP_069445622.1.

Subsystem: Citric Acid Cycle